A KEGG organism pathway
Organism: Trichosporon asahii var. asahii (Eukaryotes > Fungi > Basidiomycetes > Tremellomycetes)
The steps and any description are KEGG's general ones. This genome's genes are matched to them by orthology.

## Reaction sequence 1
1. Phosphoenolpyruvate + D-Erythrose 4-phosphate => 2-Dehydro-3-deoxy-D-arabino-heptonate 7-phosphate. Phosphoenolpyruvate + D-Erythrose 4-phosphate + H2O <=> 2-Dehydro-3-deoxy-D-arabino-heptonate 7-phosphate + Orthophosphate (R01826, EC 2.5.1.54). Catalysed by 3-deoxy-7-phosphoheptulonate synthase: A1Q1_04562, A1Q1_05252, A1Q1_06375.
2. 2-Dehydro-3-deoxy-D-arabino-heptonate 7-phosphate => 3-Dehydroquinate. 2-Dehydro-3-deoxy-D-arabino-heptonate 7-phosphate <=> 3-Dehydroquinate + Orthophosphate (R03083, EC 4.2.3.4). Catalysed by pentafunctional AROM polypeptide: A1Q1_08054.
3. 3-Dehydroquinate <=> 3-Dehydroshikimate. 3-Dehydroquinate <=> 3-Dehydroshikimate + H2O (R03084, EC 4.2.1.10). Catalysed by pentafunctional AROM polypeptide: A1Q1_08054.
4. 3-Dehydroshikimate <=> Shikimate. Shikimate + NADP+ <=> 3-Dehydroshikimate + NADPH + H+ (R02413, EC 1.1.1.25). Catalysed by pentafunctional AROM polypeptide: A1Q1_08054.
5. Shikimate => Shikimate 3-phosphate. ATP + Shikimate <=> ADP + Shikimate 3-phosphate (R02412, EC 2.7.1.71). Catalysed by pentafunctional AROM polypeptide: A1Q1_08054.
6. Shikimate 3-phosphate <=> 5-O-(1-Carboxyvinyl)-3-phosphoshikimate. Phosphoenolpyruvate + Shikimate 3-phosphate <=> Orthophosphate + 5-O-(1-Carboxyvinyl)-3-phosphoshikimate (R03460, EC 2.5.1.19). Catalysed by pentafunctional AROM polypeptide: A1Q1_08054.
7. 5-O-(1-Carboxyvinyl)-3-phosphoshikimate => Chorismate. 5-O-(1-Carboxyvinyl)-3-phosphoshikimate <=> Chorismate + Orthophosphate (R01714, EC 4.2.3.5). Catalysed by chorismate synthase: A1Q1_05547.

## Reaction sequence 2
1. Chorismate => Anthranilate. Chorismate + Ammonia <=> Anthranilate + Pyruvate + H2O (R00985, EC 4.1.3.27). Catalysed by anthranilate synthase component I: A1Q1_04357; anthranilate synthase / indole-3-glycerol phosphate synthase / phosphoribosylanthranilate isomerase: A1Q1_00042. Alternatively: Chorismate + L-Glutamine <=> Anthranilate + Pyruvate + L-Glutamate (R00986, EC 4.1.3.27). Catalysed by anthranilate synthase component I: A1Q1_04357; anthranilate synthase / indole-3-glycerol phosphate synthase / phosphoribosylanthranilate isomerase: A1Q1_00042.
2. Anthranilate <=> N-(5-Phospho-D-ribosyl)anthranilate. N-(5-Phospho-D-ribosyl)anthranilate + Diphosphate <=> Anthranilate + 5-Phospho-alpha-D-ribose 1-diphosphate (R01073, EC 2.4.2.18). Catalysed by anthranilate phosphoribosyltransferase: A1Q1_01000.
3. N-(5-Phospho-D-ribosyl)anthranilate <=> 1-(2-Carboxyphenylamino)-1-deoxy-D-ribulose 5-phosphate (R03509, EC 5.3.1.24). Catalysed by anthranilate synthase / indole-3-glycerol phosphate synthase / phosphoribosylanthranilate isomerase: A1Q1_00042.
4. 1-(2-Carboxyphenylamino)-1-deoxy-D-ribulose 5-phosphate <=> Indoleglycerol phosphate. 1-(2-Carboxyphenylamino)-1-deoxy-D-ribulose 5-phosphate <=> Indoleglycerol phosphate + CO2 + H2O (R03508, EC 4.1.1.48). Catalysed by anthranilate synthase / indole-3-glycerol phosphate synthase / phosphoribosylanthranilate isomerase: A1Q1_00042.
5. Indoleglycerol phosphate <=> L-Tryptophan. L-Serine + Indoleglycerol phosphate <=> L-Tryptophan + D-Glyceraldehyde 3-phosphate + H2O (R02722, EC 4.2.1.20). Catalysed by tryptophan synthase: A1Q1_03208; tryptophan synthase beta chain: A1Q1_02459.

## Reaction sequence 3
1. Chorismate <=> Prephenate (R01715, EC 5.4.99.5). Catalysed by chorismate mutase: A1Q1_04559.
2. Prephenate <=> 3-(4-Hydroxyphenyl)pyruvate. Prephenate + NADP+ <=> 3-(4-Hydroxyphenyl)pyruvate + CO2 + NADPH + H+ (R01730, EC 1.3.1.13). Catalysed by prephenate dehydrogenase (NADP+): A1Q1_03504.
3. 3-(4-Hydroxyphenyl)pyruvate <=> L-Tyrosine. L-Tyrosine + 2-Oxoglutarate <=> 3-(4-Hydroxyphenyl)pyruvate + L-Glutamate (R00734, EC 2.6.1.1, 2.6.1.5, 2.6.1.57, 2.6.1.9). Catalysed by histidinol-phosphate aminotransferase: A1Q1_07891; aromatic amino acid aminotransferase I / 2-aminoadipate transaminase: A1Q1_00184, A1Q1_05529, A1Q1_06907, A1Q1_07720; aspartate aminotransferase, mitochondrial: A1Q1_00298, A1Q1_02792.

## Further reactions
Phenylpyruvate <=> L-Phenylalanine. L-Phenylalanine + 2-Oxoglutarate <=> Phenylpyruvate + L-Glutamate (R00694, EC 2.6.1.1, 2.6.1.5, 2.6.1.57, 2.6.1.9). Catalysed by histidinol-phosphate aminotransferase: A1Q1_07891; aromatic amino acid aminotransferase I / 2-aminoadipate transaminase: A1Q1_00184, A1Q1_05529, A1Q1_06907, A1Q1_07720; aspartate aminotransferase, mitochondrial: A1Q1_00298, A1Q1_02792.
Indoleglycerol phosphate <=> Indole. Indoleglycerol phosphate <=> Indole + D-Glyceraldehyde 3-phosphate (R02340, EC 4.2.1.20). Catalysed by tryptophan synthase beta chain: A1Q1_02459.
Indole => L-Tryptophan. L-Serine + Indole <=> L-Tryptophan + H2O (R00674, EC 4.2.1.20). Catalysed by tryptophan synthase beta chain: A1Q1_02459.

## Compounds on the reference map, across all species
Phosphoenolpyruvate; L-Tryptophan; L-Phenylalanine; L-Tyrosine; Anthranilate; 5-Phospho-alpha-D-ribose 1-diphosphate; Phenylpyruvate; 3,4-Dihydroxybenzoate; Chorismate; Prephenate; D-Erythrose 4-phosphate; Quinate; D-Fructose 1,6-bisphosphate; L-Aspartate 4-semialdehyde; Indole; Shikimate; 3-Hydroxybenzoate; L-Arogenate; 3-Dehydroquinate; D-Fructose 1-phosphate; 3-(4-Hydroxyphenyl)pyruvate; 5-O-(1-Carboxyvinyl)-3-phosphoshikimate; 1-(2-Carboxyphenylamino)-1-deoxy-D-ribulose 5-phosphate; 3-Dehydroshikimate; Shikimate 3-phosphate; Indoleglycerol phosphate; N-(5-Phospho-D-ribosyl)anthranilate; 2-Dehydro-3-deoxy-D-arabino-heptonate 7-phosphate; 6-Deoxy-5-ketofructose 1-phosphate; 2-Amino-3,7-dideoxy-D-threo-hept-6-ulosonic acid; L-Homophenylalanine; 2-Oxo-4-phenylbutyric acid; 2-Benzylmalic acid; 3-Benzylmalic acid; (4R,5R)-4,5-Dihydroxycyclohexa-1(6),2-diene-1-carboxylate

The pathway described above: Phenylalanine, tyrosine and tryptophan biosynthesis - Trichosporon asahii var. asahii
KEGG pathway tasa00400
Class: Metabolism > Amino acid metabolism

## Modules complete in this genome
Shikimate pathway, phosphoenolpyruvate + erythrose-4P => chorismate (M00022)
Tryptophan biosynthesis, chorismate => tryptophan (M00023)
Tyrosine biosynthesis, chorismate => HPP => tyrosine (M00025)

## Related pathways
Glycolysis / Gluconeogenesis; Pentose phosphate pathway; Ubiquinone and other terpenoid-quinone biosynthesis; Tyrosine metabolism; Phenylalanine metabolism; Tryptophan metabolism; Carbon fixation by Calvin cycle; Folate biosynthesis
